A KEGG organism pathway
Organism: Palleronia sp. LCG004 (Prokaryotes > Bacteria > Alphaproteobacteria > Palleronia)
Derived from the reference map by orthology, which does not show that the pathway is active here.

Reactions
- Benzoyl phosphate => Benzoate. Benzoyl phosphate + H2O <=> Benzoate + Orthophosphate (R01421, EC 3.6.1.7). Catalysed by acylphosphatase: RVY76_03930.
- Links Ferulate and Feruloyl-CoA. Ferulate + CoA + ATP <=> Feruloyl-CoA + Products of ATP breakdown (R05744, EC 6.2.1.34). Catalysed by trans-feruloyl-CoA synthase: RVY76_01165.
- Benzamide => Benzoate. Benzamide + H2O <=> Benzoate + Ammonia (R05590, EC 3.5.1.4). Catalysed by amidase: RVY76_15730.

This pathway is Aminobenzoate degradation - Palleronia sp. LCG004.
KEGG pathway plcg00627
Class: Metabolism > Xenobiotics biodegradation and metabolism
